Organism: Bacillus taeanensis. Proteins placed by automatic annotation (unreviewed entries).

Sub-pathway: L-homoserine from L-aspartate
Step 1 of 3: aspartate kinase (EC 2.7.2.4). Genes: DS031_12910 (A0A366XT34), DS031_08545 (A0A366XVH2), DS031_01985 (A0A366Y551)
  L-aspartate + ATP = 4-phospho-L-aspartate + ADP [RHEA:23776]
Step 2 of 3: aspartate-semialdehyde dehydrogenase (EC 1.2.1.11). Genes: asd (DS031_08540, A0A366XW92)
  L-aspartate 4-semialdehyde + phosphate + NADP(+) = 4-phospho-L-aspartate + NADPH + H(+) [RHEA:24284]
Step 3 of 3: homoserine dehydrogenase (EC 1.1.1.3). Genes: DS031_00640 (A0A366XYR0)
  L-homoserine + NADP(+) = L-aspartate 4-semialdehyde + NADPH + H(+) [RHEA:15761]

Sub-pathway: L-methionine from L-homocysteine (MetE route)
Step 1 of 1: 5-methyltetrahydropteroyltriglutamate--homocysteine S-methyltransferase (EC 2.1.1.14). Genes: metE (DS031_00955, A0A366XYW9)
  5-methyltetrahydropteroyltri-L-glutamate + L-homocysteine = tetrahydropteroyltri-L-glutamate + L-methionine [RHEA:21196]

Sub-pathway: L-methionine from L-homocysteine (MetH route)
Step 1 of 1: methionine synthase (EC 2.1.1.13). Genes: metH (DS031_06965, A0A366Y1M1)
  (6S)-5-methyl-5,6,7,8-tetrahydrofolate + L-homocysteine = (6S)-5,6,7,8-tetrahydrofolate + L-methionine [RHEA:11172]

Sub-pathway: O-acetyl-L-homoserine from L-homoserine
Step 1 of 1: homoserine O-acetyltransferase (EC 2.3.1.31). Genes: metAA (DS031_20825, A0A366XSI4)
  L-homoserine + acetyl-CoA = O-acetyl-L-homoserine + CoA [RHEA:13701]

Pathway: L-methionine biosynthesis via de novo pathway (amino-acid biosynthesis) in Bacillus taeanensis.
